Organism: Triticum dicoccoides
Source: MapMan bin assignment (PLAZA 5.0)

Genes assigned to this bin (2):
- LOC119354639 (protein ESSENTIAL FOR POTEXVIRUS ACCUMULATION 1-like)
- LOC119363841 (protein ESSENTIAL FOR POTEXVIRUS ACCUMULATION 1-like)

MapMan bin: External stimuli response > virus > virus infection > susceptibility factor (EXA1)
Identifier: 26.11.3.1
Parent bin: External stimuli response > virus > virus infection
